Pathway: Amino sugar and nucleotide sugar metabolism - Halalkaliarchaeum sp. AArc-CO
KEGG pathway haaa00520
Organism: Halalkaliarchaeum sp. AArc-CO (Prokaryotes > Archaea > Methanobacteriota > Halalkaliarchaeum)
Projected from a reference pathway through KEGG orthologs, so not all of it need apply to this organism.
Class: Metabolism > Glycan biosynthesis and metabolism

UDP-GlcNAc biosynthesis, prokaryotes, Fru-6P => UDP-GlcNAc (module M00909, complete in this genome)
(1) D-Fructose 6-phosphate => D-Glucosamine 6-phosphate. L-Glutamine + D-Fructose 6-phosphate <=> L-Glutamate + D-Glucosamine 6-phosphate (R00768, EC 2.6.1.16). Catalysed by glutamine---fructose-6-phosphate transaminase (isomerizing): glmS (AArcCO_0410).
(2) D-Glucosamine 6-phosphate <=> alpha-D-Glucosamine 1-phosphate. alpha-D-Glucosamine 1-phosphate <=> D-Glucosamine 6-phosphate (R02060, EC 5.4.2.10). Catalysed by phosphoglucosamine mutase: manB2 (AArcCO_0413).
(3) alpha-D-Glucosamine 1-phosphate => N-Acetyl-alpha-D-glucosamine 1-phosphate. Acetyl-CoA + alpha-D-Glucosamine 1-phosphate <=> CoA + N-Acetyl-alpha-D-glucosamine 1-phosphate (R05332, EC 2.3.1.157). Catalysed by UDP-N-acetylglucosamine diphosphorylase / glucose-1-phosphate thymidylyltransferase / UDP-N-acetylgalactosamine diphosphorylase / glucosamine-1-phosphate N-acetyltransferase / galactosamine-1-phosphate N-acetyltransferase: gcd1-2 (AArcCO_1934).
(4) N-Acetyl-alpha-D-glucosamine 1-phosphate => UDP-N-acetyl-alpha-D-glucosamine. UTP + N-Acetyl-alpha-D-glucosamine 1-phosphate <=> Diphosphate + UDP-N-acetyl-alpha-D-glucosamine (R00416, EC 2.7.7.23). Catalysed by UDP-N-acetylglucosamine diphosphorylase / glucose-1-phosphate thymidylyltransferase / UDP-N-acetylgalactosamine diphosphorylase / glucosamine-1-phosphate N-acetyltransferase / galactosamine-1-phosphate N-acetyltransferase: gcd1-2.

UDP-GalNAc biosynthesis, Fru-6P => UDP-GalNAc (module M01002, partly present)
(1) D-Fructose 6-phosphate => D-Glucosamine 6-phosphate. Reaction R00768 (glmS), as in step 1 of module M00909.
(2) D-Glucosamine 6-phosphate <=> D-Galactosamine 6-phosphate. Reaction R12220. No gene is listed for this step.
(3) D-Galactosamine 6-phosphate <=> alpha-D-Galactosamine 1-phosphate. Reaction R12221. No gene is listed for this step.
(4) alpha-D-Galactosamine 1-phosphate => N-Acetyl-alpha-D-galactosamine 1-phosphate. Acetyl-CoA + alpha-D-Galactosamine 1-phosphate <=> CoA + N-Acetyl-alpha-D-galactosamine 1-phosphate (R12242, EC 2.3.1.276). Catalysed by UDP-N-acetylglucosamine diphosphorylase / glucose-1-phosphate thymidylyltransferase / UDP-N-acetylgalactosamine diphosphorylase / glucosamine-1-phosphate N-acetyltransferase / galactosamine-1-phosphate N-acetyltransferase: gcd1-2.
(5) N-Acetyl-alpha-D-galactosamine 1-phosphate <=> UDP-N-acetyl-D-galactosamine. UTP + N-Acetyl-alpha-D-galactosamine 1-phosphate <=> Diphosphate + UDP-N-acetyl-D-galactosamine (R10183, EC 2.7.7.83). Catalysed by UDP-N-acetylglucosamine diphosphorylase / glucose-1-phosphate thymidylyltransferase / UDP-N-acetylgalactosamine diphosphorylase / glucosamine-1-phosphate N-acetyltransferase / galactosamine-1-phosphate N-acetyltransferase: gcd1-2.

UDP-Glc biosynthesis, Glc => UDP-Glc (module M00549, partly present)
(1) alpha-D-Glucose => alpha-D-Glucose 6-phosphate. ATP + alpha-D-Glucose <=> ADP + alpha-D-Glucose 6-phosphate (R01786, EC 2.7.1.2). Catalysed by glucokinase: nagC (AArcCO_3014).
(2) alpha-D-Glucose 6-phosphate <=> D-Glucose 1-phosphate. D-Glucose 1-phosphate <=> alpha-D-Glucose 6-phosphate (R00959, EC 5.4.2.2). Catalysed by phosphomannomutase / phosphoglucomutase: manB4 (AArcCO_1950).
(3) D-Glucose 1-phosphate <=> UDP-glucose. Reaction R00289. No gene is listed for this step.

Further reactions
UDP-glucose => UDP-glucuronate. UDP-glucose + H2O + 2 NAD+ <=> UDP-glucuronate + 2 NADH + 2 H+ (R00286, EC 1.1.1.22). Catalysed by UDPglucose 6-dehydrogenase: ugd (AArcCO_1128).
D-Mannose 6-phosphate <=> D-Mannose 1-phosphate (R01818, EC 5.4.2.8). Catalysed by phosphomannomutase / phosphoglucomutase: manB4.
UDP-glucose <=> UDP-alpha-D-galactose (R00291, EC 5.1.3.2). Catalysed by UDP-glucose 4-epimerase: wcaG6 (AArcCO_1214), wcaG7 (AArcCO_1645).
alpha-D-Glucose 6-phosphate <=> beta-D-Fructose 6-phosphate (R02740, EC 5.3.1.9). Catalysed by glucose-6-phosphate isomerase: pgi (AArcCO_0895).
alpha-D-Glucose 6-phosphate <=> D-Fructose 6-phosphate (R13199, EC 5.3.1.9). Catalysed by glucose-6-phosphate isomerase: pgi.
D-Glucose 1-phosphate => dTDP-glucose. dTTP + D-Glucose 1-phosphate <=> Diphosphate + dTDP-glucose (R02328, EC 2.7.7.24). Catalysed by glucose-1-phosphate thymidylyltransferase: gcd1 (AArcCO_0409), aglF (AArcCO_1268), aglF2 (AArcCO_1898), gcd1-3 (AArcCO_2316); UDP-N-acetylglucosamine diphosphorylase / glucose-1-phosphate thymidylyltransferase / UDP-N-acetylgalactosamine diphosphorylase / glucosamine-1-phosphate N-acetyltransferase / galactosamine-1-phosphate N-acetyltransferase: gcd1-2.
D-Fructose => D-Fructose 6-phosphate. ATP + D-Fructose <=> ADP + D-Fructose 6-phosphate (R00760, EC 2.7.1.4). Catalysed by fructokinase: rbsK3 (AArcCO_1007).

Modules complete in this genome
UDP-GlcNAc biosynthesis, prokaryotes, Fru-6P => UDP-GlcNAc (M00909)
